Organism: Nonlabens agnitus. Proteins placed by automatic annotation (unreviewed entries).

Sub-pathway: (S)-tetrahydrodipicolinate from L-aspartate
Step 1 of 4: aspartate kinase (EC 2.7.2.4). Genes: BST86_10120 (A0A2S9WVF2)
  L-aspartate + ATP = 4-phospho-L-aspartate + ADP [RHEA:23776]
Step 1 of 4: aspartate kinase (EC 2.7.2.4); homoserine dehydrogenase (EC 1.1.1.3). Genes: BST86_01935 (A0A2S9WR16)
  L-aspartate + ATP = 4-phospho-L-aspartate + ADP [RHEA:23776]
  L-homoserine + NAD(+) = L-aspartate 4-semialdehyde + NADH + H(+) [RHEA:15757]
  L-homoserine + NADP(+) = L-aspartate 4-semialdehyde + NADPH + H(+) [RHEA:15761]
Step 2 of 4: aspartate-semialdehyde dehydrogenase (EC 1.2.1.11). Genes: asd (BST86_11740, A0A2S9WWF8)
  L-aspartate 4-semialdehyde + phosphate + NADP(+) = 4-phospho-L-aspartate + NADPH + H(+) [RHEA:24284]
Step 3 of 4: 4-hydroxy-tetrahydrodipicolinate synthase (EC 4.3.3.7). Genes: dapA (BST86_02915, A0A2S9WRK3)
  L-aspartate 4-semialdehyde + pyruvate = (2S,4S)-4-hydroxy-2,3,4,5-tetrahydrodipicolinate + H2O + H(+) [RHEA:34171]
Step 4 of 4: 4-hydroxy-tetrahydrodipicolinate reductase (EC 1.17.1.8). Genes: dapB (BST86_05340, A0A2S9WSU7)
  (S)-2,3,4,5-tetrahydrodipicolinate + NAD(+) + H2O = (2S,4S)-4-hydroxy-2,3,4,5-tetrahydrodipicolinate + NADH + H(+) [RHEA:35323]
  (S)-2,3,4,5-tetrahydrodipicolinate + NADP(+) + H2O = (2S,4S)-4-hydroxy-2,3,4,5-tetrahydrodipicolinate + NADPH + H(+) [RHEA:35331]

Sub-pathway: DL-2,6-diaminopimelate from LL-2,6-diaminopimelate
Step 1 of 1: diaminopimelate epimerase (EC 5.1.1.7). Genes: dapF (BST86_05695, A0A2S9WT34)
  (2S,6S)-2,6-diaminopimelate = meso-2,6-diaminopimelate [RHEA:15393]

Sub-pathway: L-lysine from DL-2,6-diaminopimelate
Step 1 of 1: diaminopimelate decarboxylase (EC 4.1.1.20). Genes: lysA (BST86_05265, A0A2S9WSU1)
  meso-2,6-diaminopimelate + H(+) = L-lysine + CO2 [RHEA:15101]

Pathway: L-lysine biosynthesis via DAP pathway (amino-acid biosynthesis) in Nonlabens agnitus.
